Purine nucleoside salvage in Heliomicrobium gestii

Class: Purine metabolism. Proteins placed by automatic annotation (unreviewed entries).

Member: purine-nucleoside phosphorylase (EC 2.4.2.1). Genes: mtnP (GTO89_10825, A0A845LJD7)
  a purine D-ribonucleoside + phosphate = a purine nucleobase + alpha-D-ribose 1-phosphate [RHEA:19805]
